Gluconeogenesis in Geoalkalibacter subterraneus Red1

Genome GCF_000827125.1 (Thermodesulfobacteriota); 4 of 6 orthologous groups present.

- PpsA, Phosphoenolpyruvate synthase/pyruvate phosphate dikinase (COG0574; EC 2.7.9.1;EC 2.7.9.2): GSUB_RS03670 (WP_040199232.1, 863 aa), GSUB_RS09240 (WP_040200412.1, 795 aa), GSUB_RS11935 (WP_040200973.1, 887 aa)
  pyruvate + phosphate + ATP = phosphoenolpyruvate + AMP + diphosphate + H(+); pyruvate + ATP + H2O = phosphoenolpyruvate + AMP + phosphate + 2 H(+)
- PckA, Phosphoenolpyruvate carboxykinase, ATP-dependent (COG1866; EC 4.1.1.49): GSUB_RS15835 (WP_040201700.1, 531 aa)
  oxaloacetate + ATP = phosphoenolpyruvate + ADP + CO2
- Fbp, Fructose-1,6-bisphosphatase (COG0158; EC 3.1.3.11): GSUB_RS05915 (WP_040199725.1, 314 aa)
  beta-D-fructose 1,6-bisphosphate + H2O = beta-D-fructose 6-phosphate + phosphate
- SuhB, Archaeal fructose-1,6-bisphosphatase (COG0483; EC 3.1.3.11): GSUB_RS05900 (WP_040199722.1, 264 aa)
  beta-D-fructose 1,6-bisphosphate + H2O = beta-D-fructose 6-phosphate + phosphate
Not found in this genome: PckG (COG1274), FbpC (COG3855)
